Carbohydrate-active enzymes of one genome, by CAZy family (locus or protein name [GenBank protein]).
Glycoside Hydrolases (GH) in 5 proteins; GlycosylTransferases (GT) in 24 proteins; Carbohydrate Esterases (CE) in 3 proteins; Carbohydrate-Binding Modules (CBM) in 3 proteins

GH73 (1): BSQ88_00670 [AYV92276.1]
GH77 (1): BSQ88_05650 (MalQ) [AYV93172.1]
GH191 (1): BSQ88_03280 [AYV92755.1]
GT2 (4): BSQ88_01740 [AYV92471.1]; BSQ88_01735 [AYV92470.1]; BSQ88_01775 [AYV92477.1]; BSQ88_00275 [AYV92209.1]
GT4 (3): BSQ88_01750 [AYV92473.1]; BSQ88_01770 [AYV92476.1]; BSQ88_01730 [AYV92469.1]
GT5 (1): BSQ88_04300 [AYV92934.1]
GT9 (5): BSQ88_01715 [AYV92466.1]; BSQ88_00280 [AYV92210.1]; BSQ88_00295 [AYV92213.1]; BSQ88_00285 [AYV92211.1]; BSQ88_05885 [AYV93217.1]
GT19 (1): BSQ88_05840 (LpxB) [AYV93209.1]
GT28 (1): BSQ88_00365 (MurG) [AYV92227.1]
GT30 (1): BSQ88_04355 [AYV92944.1]
GT35 (1): BSQ88_04280 [AYV92930.1]
GT51 (1): BSQ88_04670 [AYV93001.1]
GT82 (1): BSQ88_01795 [AYV92481.1]
GT100 (1): BSQ88_01785 [AYV92479.1]
GT104 (1): BSQ88_02660 [AYV92641.1]
GT119 (2): BSQ88_00755 (RodA) [AYV92293.1]; BSQ88_01090 [AYV92356.1]
GT121 (1): BSQ88_01745 [AYV92472.1]
CE4 (1): BSQ88_01720 [AYV92467.1]
CE9 (1): BSQ88_05480 (NagA) [AYV93145.1]
CE11 (1): BSQ88_05860 (LpxC) (fragment) [AYV93213.1]
CBM48+GH13 (2): BSQ88_04330 [AYV92939.1]; BSQ88_04285 (GlgB) [AYV92931.1]
CBM50+CBM50 (1): BSQ88_01590 [AYV92446.1]

The entry described above is Fusobacterium necrophorum subsp. funduliforme F1291.